One subsystem of phaeogem Schizocladia ischiensis, a genome-scale metabolic model of Schizocladia ischiensis: 4 reactions and 6 genes.

reaction | equation | compartment | EC | gene rule | PMID
4-methylsterol monooxygenase | 4α-methyl-zymosterol + 3 dioxygen + 6 a ferrocytochrome b5 + 5 H+ → 4α-carboxy-5α-cholesta-8,24-dien-3β-ol + 6 a ferricytochrome b5 + 4 H2O | cytosol | - | S_ischiensis_contig37_11400_1 | -
Lanosterol,NADPH:oxygen oxidoreductase (14-methyl cleaving) | lanosterol + 3 dioxygen + 3 a reduced [NADPH-hemoprotein reductase] → 4,4-dimethyl-5-α-cholesta-8,14,24-trien-3-β-ol + formate + 3 an oxidized [NADPH-hemoprotein reductase] + 4 H2O + H+ | cytosol | - | S_ischiensis_contig49_13970_1 | -
14-demethyllanosterol Δ14 reductase | 4,4-dimethyl-5-α-cholesta-8,14,24-trien-3-β-ol + NADPH + H+ → 14-demethyllanosterol + NADP+ | cytosol | - | (S_ischiensis_contig2_5879_1) or (S_ischiensis_contig8_19799_1) or (S_ischiensis_contig79_19211_1 and S_ischiensis_contig79_19210_1) | -
C-4 methylsterol oxidase | 14-demethyllanosterol + 3 dioxygen + 6 a ferrocytochrome b5 + 5 H+ → 4α-carboxy-4β-methyl-5α-cholesta-8,24-dien-3β-ol + 6 a ferricytochrome b5 + 4 H2O | cytosol | - | S_ischiensis_contig37_11400_1 | -

Genes: S_ischiensis_contig37_11400_1, S_ischiensis_contig49_13970_1, S_ischiensis_contig2_5879_1, S_ischiensis_contig8_19799_1, S_ischiensis_contig79_19211_1, S_ischiensis_contig79_19210_1

Subsystem: zymosterol biosynthesis